Penicillin and cephalosporin biosynthesis - Streptomyces cyaneochromogenes
KEGG pathway scya00311
Organism: Streptomyces cyaneochromogenes (Prokaryotes > Bacteria > Actinomycetota > Streptomyces)
The steps and any description are KEGG's general ones. This genome's genes are matched to them by orthology.
Class: Metabolism > Biosynthesis of other secondary metabolites

[Reactions]
* Isopenicillin N <=> Penicillin N (R04147, EC 5.1.1.17). Catalysed by isopenicillin-N epimerase: EJ357_00895.
* Cephalosporin C => Deacetylcephalosporin C. Cephalosporin C + H2O <=> Deacetylcephalosporin C + Acetate (R03062, EC 3.1.1.41). Catalysed by cephalosporin-C deacetylase: EJ357_35545, EJ357_43185.
* Penicillin => 6-Aminopenicillanate. Penicillin + H2O <=> Carboxylate + 6-Aminopenicillanate (R02170, EC 3.5.1.11). Catalysed by penicillin G amidase: EJ357_19250, EJ357_22295.
* Penicillin => Penicilloic acid. Penicillin + H2O <=> Penicilloic acid (R06363, EC 3.5.2.6). Catalysed by beta-lactamase class A: bla (EJ357_15050).
